AGORA2 Klebsiella oxytoca ERR2221400: Folate metabolism
Organism: Klebsiella oxytoca ERR2221400
21 reactions and 16 genes.
Reactions are grouped by the subsystem they have in other AGORA2 strains.

- chorismate + L-glutamine → 4-amino-4-deoxychorismate + L-glutamate in the cytoplasm. 4-amino-4-deoxychorismate synthase (EC 2.6.1.85), encoded by ERR2221400.contigs.RAST.CDS.749 or ERR2221400.contigs.RAST.CDS.3920 or ERR2221400.contigs.RAST.CDS.5039. MetaNetX MNXR30623.
- 4-amino-4-deoxychorismate → 4-Aminobenzoate + H+ + Pyruvate in the cytoplasm. 4-aminobenzoate synthase (EC 4.1.3.38), encoded by ERR2221400.contigs.RAST.CDS.3341. MetaNetX MNXR467.
- 2-Amino-4-hydroxy-6-hydroxymethyl-7,8-dihydropteridine + 4-Aminobenzoate → Dihydropteroate + H2O in the cytoplasm. dihydropteroate synthase (EC 2.5.1.15), encoded by ERR2221400.contigs.RAST.CDS.1846. MetaNetX MNXR1587.
- ATP + Dihydropteroate + L-glutamate → ADP + 7,8-Dihydrofolate + H+ + phosphate in the cytoplasm. dihydrofolate synthase (EC 6.3.2.12), encoded by ERR2221400.contigs.RAST.CDS.2952 and ERR2221400.contigs.RAST.CDS.2952. MetaNetX MNXR32670.
- 7,8-Dihydrofolate + NADP+ ⇌ Folate + NADPH in the cytoplasm. dihydrofolate reductase (EC 1.5.1.3), encoded by ERR2221400.contigs.RAST.CDS.4700 or ERR2221400.contigs.RAST.CDS.2024. MetaNetX MNXR2269.
- 7,8-Dihydrofolate + H+ + NADPH ⇌ NADP+ + 5,6,7,8-Tetrahydrofolate in the cytoplasm. Dihydrofolate Reductase (EC 1.5.1.3), encoded by ERR2221400.contigs.RAST.CDS.4700 or ERR2221400.contigs.RAST.CDS.2024. Rhea 15012; KEGG R00939; MetaNetX MNXR97401.
- ATP + L-glutamate + 5,6,7,8-Tetrahydrofolate → ADP + H+ + phosphate + Tetrahydrofolyl-[Glu](2) in the cytoplasm. TetrahydrofolateL-glutamate gamma-ligase (ADP-forming) (EC 6.3.2.17), encoded by ERR2221400.contigs.RAST.CDS.2952 and ERR2221400.contigs.RAST.CDS.2952. MetaNetX MNXR82872.
- 2-Amino-4-hydroxy-6-hydroxymethyl-7,8-dihydropteridine diphosphate + 4-Aminobenzoate → Dihydropteroate + Diphosphate in the cytoplasm. dihydropteroate synthase (EC 2.5.1.15), encoded by ERR2221400.contigs.RAST.CDS.1846. MetaNetX MNXR69004.
- 10-Formyltetrahydrofolate + ATP + 4 L-glutamate → 10-formyltetrahydrofolate-[Glu](5) + ADP + 3 H2O + H+ + phosphate in the cytoplasm. Folylpolyglutamate Synthetase (10Fthf) (EC 6.3.2.17), encoded by ERR2221400.contigs.RAST.CDS.2952 and ERR2221400.contigs.RAST.CDS.2952. MetaNetX MNXR81305.
- 7,8-dihydroneopterin 3-triphosphate(4-) + 3 H2O → Dihydroneopterin + 2 H+ + 3 phosphate in the cytoplasm. alkaline phosphatase (Dihydroneopterin) (EC 3.1.3.1), encoded by ERR2221400.contigs.RAST.CDS.3641. MetaNetX MNXR603.
- Dihydroneopterin → 2-Amino-4-hydroxy-6-hydroxymethyl-7,8-dihydropteridine + glycolaldehyde in the cytoplasm. dihydroneopterin aldolase (EC 4.1.2.25), encoded by ERR2221400.contigs.RAST.CDS.1701. MetaNetX MNXR1567.
- 2-Amino-4-hydroxy-6-hydroxymethyl-7,8-dihydropteridine + ATP → 2-Amino-4-hydroxy-6-hydroxymethyl-7,8-dihydropteridine diphosphate + AMP + H+ in the cytoplasm. 2-amino-4-hydroxy-6-hydroxymethyldihydropteridine diphosphokinase (EC 2.7.6.3), encoded by ERR2221400.contigs.RAST.CDS.2133. MetaNetX MNXR55638.
- 5-formyltetrahydrofolate(2-) + ATP → ADP + 5,10-Methenyltetrahydrofolate + phosphate in the cytoplasm. 5-Formethyltetrahydrofolate Cyclo-Ligase (EC 6.3.3.2), encoded by ERR2221400.contigs.RAST.CDS.1063. Rhea 10491; KEGG R02301; MetaNetX MNXR99668.
- H2O + 5,10-Methenyltetrahydrofolate ⇌ 10-Formyltetrahydrofolate + H+ in the cytoplasm. Methenyltetrahydrofolate Cyclohydrolase (EC 3.5.4.9), encoded by ERR2221400.contigs.RAST.CDS.3430 and ERR2221400.contigs.RAST.CDS.3430. Rhea 23703; KEGG R01655; MetaNetX MNXR101748.
- 10-Formyltetrahydrofolate + H2O → Formate + H+ + 5,6,7,8-Tetrahydrofolate in the cytoplasm. formyltetrahydrofolate deformylase (EC 3.5.1.10), encoded by ERR2221400.contigs.RAST.CDS.4931. MetaNetX MNXR2317.
- 5,10-Methylenetetrahydrofolate + NADP+ ⇌ 5,10-Methenyltetrahydrofolate + NADPH in the cytoplasm. Methylenetetrahydrofolate Dehydrogenase (NADP) (EC 1.5.1.5), encoded by ERR2221400.contigs.RAST.CDS.3430 and ERR2221400.contigs.RAST.CDS.3430. Rhea 22815; KEGG R01220; MetaNetX MNXR101749.
- 5-Methyltetrahydrofolate + NADP+ ⇌ 2 H+ + 5,10-Methylenetetrahydrofolate + NADPH in the cytoplasm. methylenetetrahydrofolate reductase NADPH2 (EC 1.5.1.20), encoded by ERR2221400.contigs.RAST.CDS.1651. MetaNetX MNXR3645.
- GTP + H2O → Formamidopyrimidine nucleoside triphosphate in the cytoplasm. GTP 7, 8-8, 9-Dihydrolase (EC 3.5.4.16), encoded by ERR2221400.contigs.RAST.CDS.4008. MetaNetX MNXR2834.
- Formamidopyrimidine nucleoside triphosphate + H2O → 2,5-Diaminopyrimidine nucleoside triphosphate + Formate + H+ in the cytoplasm. Formamidopyrimidine Nucleoside Triphosphate 7, 8-8, 9-Dihydrolase (EC 3.5.4.16), encoded by ERR2221400.contigs.RAST.CDS.4008. MetaNetX MNXR85297.
- 2,5-Diaminopyrimidine nucleoside triphosphate → 2,5-Diamino-6-(5-triphosphoryl-3,4-trihydroxy-2-oxopentyl)- amino-4-oxopyrimidine in the cytoplasm. GTP 7, 8-8, 9-Dihydrolase (EC 3.5.4.16), encoded by ERR2221400.contigs.RAST.CDS.4008. MetaNetX MNXR74388.
- 7,8-dihydroneopterin 3-triphosphate(4-) + H2O → 2,5-Diamino-6-(5-triphosphoryl-3,4-trihydroxy-2-oxopentyl)- amino-4-oxopyrimidine in the cytoplasm. 2-Amino-4-Hydroxy-6- (Erythro-1, 2, 3-Trihydroxypropyl) Dihydropteridine Triphosphate 7, 8-8, 9-Dihydrolase (EC 3.5.4.16), encoded by ERR2221400.contigs.RAST.CDS.4008. MetaNetX MNXR74304.